Coenzyme F0 biosynthesis in Streptomyces botrytidirepellens

Class: Cofactor biosynthesis. Proteins placed by automatic annotation (unreviewed entries).

Member: 5-amino-6-(D-ribitylamino)uracil--L-tyrosine 4-hydroxyphenyl transferase (EC 2.5.1.147); 7,8-didemethyl-8-hydroxy-5-deazariboflavin synthase (EC 4.3.1.32). Genes: EEJ42_39135 (A0A3M8TQR1)
  5-amino-6-(D-ribitylamino)uracil + L-tyrosine + S-adenosyl-L-methionine = 5-amino-5-(4-hydroxybenzyl)-6-(D-ribitylimino)-5,6-dihydrouracil + 2-iminoacetate + 5'-deoxyadenosine + L-methionine + H(+) [RHEA:55200]
  5-amino-5-(4-hydroxybenzyl)-6-(D-ribitylimino)-5,6-dihydrouracil + S-adenosyl-L-methionine = 7,8-didemethyl-8-hydroxy-5-deazariboflavin + 5'-deoxyadenosine + L-methionine + NH4(+) + H(+) [RHEA:55204]
